Organism: Penicillium antarcticum. Proteins placed by automatic annotation (unreviewed entries).

Sub-pathway: 5-aminolevulinate from glycine
Step 1 of 1: 5-aminolevulinate synthase (EC 2.3.1.37). Genes: PENANT_c036G06952 (A0A1V6PUI9)
  succinyl-CoA + glycine + H(+) = 5-aminolevulinate + CO2 + CoA [RHEA:12921]

Sub-pathway: coproporphyrinogen-III from 5-aminolevulinate
Step 1 of 4: porphobilinogen synthase (EC 4.2.1.24). Genes: PENANT_c012G04865 (A0A1V6Q5P8), PENANT_c005G09631 (A0A1V6QEC9)
  2 5-aminolevulinate = porphobilinogen + 2 H2O + H(+) [RHEA:24064]
Step 2 of 4: hydroxymethylbilane synthase (EC 2.5.1.61). Genes: PENANT_c027G10402 (A0A1V6PWT0)
  4 porphobilinogen + H2O = hydroxymethylbilane + 4 NH4(+) [RHEA:13185]
Step 4 of 4: uroporphyrinogen decarboxylase (EC 4.1.1.37). Genes: PENANT_c013G01600 (A0A1V6Q4N8)
  uroporphyrinogen III + 4 H(+) = coproporphyrinogen III + 4 CO2 [RHEA:19865]
  uroporphyrinogen I + 4 H(+) = coproporphyrinogen I + 4 CO2 [RHEA:31239]

Sub-pathway: protoporphyrin-IX from protoporphyrinogen-IX
Step 1 of 1: protoporphyrinogen oxidase (EC 1.3.3.4). Genes: PENANT_c029G02616 (A0A1V6PW07)
  protoporphyrinogen IX + 3 O2 = protoporphyrin IX + 3 H2O2 [RHEA:25576]

Not placed at a step:
Other members. Genes: PENANT_c034G05035 (A0A1V6PUD2), PENANT_c021G04393 (A0A1V6PZU7)

Pathway: protoporphyrin-IX biosynthesis (porphyrin-containing compound metabolism) in Penicillium antarcticum.
